Organism: Mangrovibacterium marinum. Proteins placed by automatic annotation (unreviewed entries).

Sub-pathway: D-ribose 5-phosphate from D-ribulose 5-phosphate (non-oxidative stage)
Step 1 of 1: ribose-5-phosphate isomerase (EC 5.3.1.6). Genes: rpiA (C8N47_10321, A0A2T5C4H6)
  aldehydo-D-ribose 5-phosphate = D-ribulose 5-phosphate [RHEA:14657]

Sub-pathway: D-ribulose 5-phosphate from D-glucose 6-phosphate (oxidative stage)
Step 1 of 3: glucose-6-phosphate dehydrogenase (NADP(+)) (EC 1.1.1.49); glucose-6-phosphate dehydrogenase [NAD(P)(+)] (EC 1.1.1.363). Genes: zwf (C8N47_103179, A0A2T5C4U4)
  D-glucose 6-phosphate + NADP(+) = 6-phospho-D-glucono-1,5-lactone + NADPH + H(+) [RHEA:15841]
Step 2 of 3: 6-phosphogluconolactonase (EC 3.1.1.31). Genes: pgl (C8N47_103180, A0A2T5C4W0)
  6-phospho-D-glucono-1,5-lactone + H2O = 6-phospho-D-gluconate + H(+) [RHEA:12556]
Step 3 of 3: phosphogluconate dehydrogenase (NADP(+)-dependent, decarboxylating) (EC 1.1.1.44). Genes: C8N47_11612 (A0A2T5BZ02)
  6-phospho-D-gluconate + NADP(+) = D-ribulose 5-phosphate + CO2 + NADPH [RHEA:10116]

Pathway: pentose phosphate pathway (carbohydrate degradation) in Mangrovibacterium marinum.
